# etoposide pharmacokinetics pathway

Organism: Ictidomys tridecemlineatus
Source: Rat Genome Database Pathway Ontology annotations
Evidence codes: ISO sequence orthology

The pathway of processing - absorption, distribution, metabolism or elimination - of etoposide. Genetic variations can result in changes in the availability of the drug.

Genes annotated directly: ISO from SMPDB (17):
Abcb1, Abcc3, Dnajb11, Erp29, Hsp90b1, Hspa5, Hyou1, Mpo, Pdia2, Pdia4, Pdia6, Ppib, Ptgs1, Ptgs2, Sdf2l1, Top2a, Top2b

Identifier: PW:0002345
Parent terms: is a etoposide drug pathway
